Beta defensins

Organism: Bos taurus
Source: Reactome R-BTA-1461957

Inferred computationally, by protein orthology, from the curated human pathway; names of forms and residue numbers follow that pathway's proteins.

Evidence (PubMed): 14742239, 15009427, 16039093, 20385753, 11753073, 15032578, 12916016, 12949495, 16634647, 10914484, 16710608, 15582982, 15033915, 11085990, 11934878, 10521347, 12709350

Parent pathway: Defensins

Steps, following the curated links (steps without a link are placed after those that make their inputs):

Reaction 1: Beta-defensins are secreted
Beta-defensins [Golgi lumen] → Beta-defensins [extracellular region]
Where:
  Beta-defensins = any of DEFB1(?-68) homologue A0A3Q1MT20, DEFB4A(?-64) (TAP), defb300 (LOC789175)(23-67), DEFB113(?-82), DEFB115(?-88), DEFB119(-1-84), DEFB121(?-76), DEFB123(-1-67), DEFB124(-1-71), DEFB125(?-67) homologue A0A3Q1LUH5, LOC112444619(23-79), DEFB135(?-77) homologue A0A3Q1LVU4, DEFB136(?-78) homologue A0A3Q1LNK5, LOC112444617
Evidence (PubMed): 15019211, 9541493, 21122132, 12153515, 2997278
Leads to: step 2

Reaction 2: Beta-defensins bind microbial membranes causing disruption
anionic phospholipid [plasma membrane] + Beta-defensins [extracellular region] → Beta-defensins:anionic phospholipids [plasma membrane]
Where:
  Beta-defensins:anionic phospholipids = complex of anionic phospholipid, Beta-defensins
Evidence (PubMed): 14742239, 16634647, 10906336, 16710608, 11702237, 15582982, 11085990, 15033915

Reaction 3: Beta-defensins 1, 4A and 103 bind CCR6
Beta defensins 1,4A,103 [extracellular region] + CCR6 [plasma membrane] → Beta-defensins 1,4A,103:CCR6 [plasma membrane]
Where:
  Beta defensins 1,4A,103 = any of DEFB1(?-68) homologue A0A3Q1MT20, defb300 (LOC789175)(23-67), DEFB4A(?-64) (TAP)
  Beta-defensins 1,4A,103:CCR6 = complex of Beta defensins 1,4A,103, CCR6
Evidence (PubMed): 10914484, 11934878, 10521347

Reaction 4: Beta-defensins 4A and 103 bind CCR2
Beta defensins 4A,103 [extracellular region] + A0A3S5ZP45 [plasma membrane] → Beta defensins 4A,103:CCR2 [plasma membrane]
Where:
  Beta defensins 4A,103 = any of DEFB4A(?-64) (TAP), defb300 (LOC789175)(23-67)
  Beta defensins 4A,103:CCR2 = complex of Beta defensins 4A,103, A0A3S5ZP45
Evidence (PubMed): 20483750

Genes (16): A0A3Q1LNK5, A0A3Q1LUH5, A0A3Q1LVU4, A0A3Q1MT20, A0A3S5ZP45, CCR6, DEFB113, DEFB115, DEFB119, DEFB121, DEFB123, DEFB124, LOC112444617, LOC112444619, LOC789175, TAP